UMP biosynthesis via salvage pathway in Bambusicola thoracicus

Class: Pyrimidine metabolism. Proteins placed by automatic annotation (unreviewed entries).

Sub-pathway: UMP from uridine
Step 1 of 1: uridine/cytidine kinase (EC 2.7.1.48). Genes: CIB84_014790 (A0A2P4SBI5), CIB84_009444 (A0A2P4SRS0)
  uridine + ATP = UMP + ADP + H(+) [RHEA:16825]
  cytidine + ATP = CMP + ADP + H(+) [RHEA:24674]
Step 1 of 1: uridine/cytidine kinase (EC 2.7.1.48). Genes: CIB84_013393 (A0A2P4SFG6), CIB84_012076 (A0A2P4SJA0)
  cytidine + ATP = CMP + ADP + H(+) [RHEA:24674]
  uridine + ATP = UMP + ADP + H(+) [RHEA:16825]
